Ubiquinone biosynthesis in Aspergillus carbonarius ITEM 5010

Class: Cofactor biosynthesis. Proteins placed by automatic annotation (unreviewed entries).

Member: 2-methoxy-6-polyprenyl-1,4-benzoquinol methylase (EC 2.1.1.201). Genes: COQ5 (ASPCADRAFT_204548, A0A1R3RWF8)
  a 2-methoxy-6-(all-trans-polyprenyl)benzene-1,4-diol + S-adenosyl-L-methionine = a 5-methoxy-2-methyl-3-(all-trans-polyprenyl)benzene-1,4-diol + S-adenosyl-L-homocysteine + H(+) [RHEA:28286]
Member: 3-demethylubiquinol 3-O-methyltransferase (EC 2.1.1.64); polyprenyldihydroxybenzoate methyltransferase (EC 2.1.1.114). Genes: COQ3 (ASPCADRAFT_395020, A0A1R3RUR5)
  a 3-demethylubiquinol + S-adenosyl-L-methionine = a ubiquinol + S-adenosyl-L-homocysteine + H(+) [RHEA:44380]
  a 3-demethylubiquinone + S-adenosyl-L-methionine = a ubiquinone + S-adenosyl-L-homocysteine [RHEA:81215]
  a 3,4-dihydroxy-5-(all-trans-polyprenyl)benzoate + S-adenosyl-L-methionine = a 4-hydroxy-3-methoxy-5-(all-trans-polyprenyl)benzoate + S-adenosyl-L-homocysteine + H(+) [RHEA:44452]
Member: 4-hydroxybenzoate polyprenyltransferase (EC 2.5.1.39). Genes: ASPCADRAFT_394580 (A0A1R3RTB4)
  an all-trans-polyprenyl diphosphate + 4-hydroxybenzoate = a 4-hydroxy-3-(all-trans-polyprenyl)benzoate + diphosphate [RHEA:44504]
Member: 3-demethoxyubiquinol 3-hydroxylase (EC 1.14.99.60). Genes: COQ7 (ASPCADRAFT_208302, A0A1R3RJI5)
  a 5-methoxy-2-methyl-3-(all-trans-polyprenyl)benzene-1,4-diol + AH2 + O2 = a 3-demethylubiquinol + A + H2O [RHEA:50908]
Member: 4-hydroxy-3-methoxy-5-polyprenylbenzoate decarboxylase (EC 4.1.1.130). Genes: COQ4 (ASPCADRAFT_204345, A0A1R3RVQ6)
  a 4-hydroxy-3-methoxy-5-(all-trans-polyprenyl)benzoate + H(+) = a 2-methoxy-6-(all-trans-polyprenyl)phenol + CO2 [RHEA:81179]
Member: 2-methoxy-6-polyprenylphenol 4-hydroxylase (EC 1.14.15.46); 4-hydroxy-3-polyprenylbenzoate 5-hydroxylase (EC 1.14.15.45). Genes: COQ6 (ASPCADRAFT_145858, A0A1R3RMJ3)
  a 2-methoxy-6-(all-trans-polyprenyl)phenol + 2 reduced [2Fe-2S]-[ferredoxin] + O2 + 2 H(+) = a 2-methoxy-6-(all-trans-polyprenyl)benzene-1,4-diol + 2 oxidized [2Fe-2S]-[ferredoxin] + H2O [RHEA:81183]
  a 4-hydroxy-3-(all-trans-polyprenyl)benzoate + 2 reduced [2Fe-2S]-[ferredoxin] + O2 + 2 H(+) = a 3,4-dihydroxy-5-(all-trans-polyprenyl)benzoate + 2 oxidized [2Fe-2S]-[ferredoxin] + H2O [RHEA:81195]
Other members. Genes: ASPCADRAFT_158439 (A0A1R3S112)
